# Glutathione metabolism - Saccharopolyspora erythraea
KEGG pathway sen00480
Organism: Saccharopolyspora erythraea (Prokaryotes > Bacteria > Actinomycetota > Saccharopolyspora)
Genes are placed on KEGG's reference pathway by orthology. The organism may not use every step.
Class: Metabolism > Metabolism of other amino acids

Reactions
L-Glutamate => gamma-L-Glutamyl-L-cysteine. ATP + L-Glutamate + L-Cysteine <=> ADP + Orthophosphate + gamma-L-Glutamyl-L-cysteine (R00894, EC 6.3.2.2). Catalysed by glutamate---cysteine ligase: gshA (SACE_3826); glutamate---cysteine ligase / carboxylate-amine ligase: SACE_2909, SACE_4171.
5-Oxoproline => L-Glutamate. ATP + 5-Oxoproline + 2 H2O <=> ADP + Orthophosphate + L-Glutamate (R00251, EC 3.5.2.9). Catalysed by 5-oxoprolinase (ATP-hydrolysing) subunit A: SACE_1550.
Glutathione => Cys-Gly + L-Glutamate. Glutathione + H2O <=> Cys-Gly + L-Glutamate (R00494, EC 3.4.19.13). Catalysed by gamma-glutamyltranspeptidase / glutathione hydrolase: ggt1 (SACE_0096), ggt2 (SACE_2111).
Cys-Gly => Glycine + L-Cysteine. Cys-Gly + H2O <=> L-Cysteine + Glycine (R00899, EC 3.4.11.1, 3.4.11.2). Catalysed by leucyl aminopeptidase: pepA (SACE_1030), pepB (SACE_1642); aminopeptidase N: SACE_1339.
Glutathione + L-Amino acid => (5-L-Glutamyl)-L-amino acid + Cys-Gly. Glutathione + L-Amino acid <=> Cys-Gly + (5-L-Glutamyl)-L-amino acid (R01262, EC 2.3.2.2). Catalysed by gamma-glutamyltranspeptidase / glutathione hydrolase: ggt1, ggt2.
R-S-Glutathione => R-S-Cysteinylglycine + L-Glutamate. R-S-Glutathione + H2O <=> R-S-Cysteinylglycine + L-Glutamate (R03916, EC 2.3.2.2). Catalysed by gamma-glutamyltranspeptidase / glutathione hydrolase: ggt1, ggt2.
R-S-Cysteinylglycine => S-Substituted L-cysteine + Glycine. R-S-Cysteinylglycine + H2O <=> S-Substituted L-cysteine + Glycine (R04951, EC 3.4.11.1, 3.4.11.2). Catalysed by leucyl aminopeptidase: pepA, pepB; aminopeptidase N: SACE_1339.
NADP+ => NADPH. Isocitrate + NADP+ <=> 2-Oxoglutarate + CO2 + NADPH + H+ (R00267, EC 1.1.1.42). Catalysed by isocitrate dehydrogenase: icd-2 (SACE_6636).
NADP+ => NADPH. 6-Phospho-D-gluconate + NADP+ <=> D-Ribulose 5-phosphate + CO2 + NADPH + H+ (R01528, EC 1.1.1.44). Catalysed by 6-phosphogluconate dehydrogenase: gnd2 (SACE_0004), zwf3 (SACE_4396).
NADP+ => NADPH. beta-D-Glucose 6-phosphate + NADP+ <=> D-Glucono-1,5-lactone 6-phosphate + NADPH + H+ (R02736, EC 1.1.1.363, 1.1.1.49). Catalysed by glucose-6-phosphate 1-dehydrogenase: zwf (SACE_2157).
L-Ornithine => Putrescine. L-Ornithine <=> Putrescine + CO2 (R00670, EC 4.1.1.17). Catalysed by ornithine decarboxylase: SACE_1266, odc (SACE_4334).
Putrescine => Spermidine. S-Adenosylmethioninamine + Putrescine <=> 5'-Methylthioadenosine + Spermidine (R01920, EC 2.5.1.16). Catalysed by spermidine synthase: speE (SACE_0456), SACE_1268.
Cadaverine => Aminopropylcadaverine. S-Adenosylmethioninamine + Cadaverine <=> 5'-Methylthioadenosine + Aminopropylcadaverine (R08359, EC 2.5.1.16). Catalysed by spermidine synthase: speE, SACE_1268.
